Organism: Runella aurantiaca. Proteins placed by automatic annotation (unreviewed entries).

Sub-pathway: chorismate from D-erythrose 4-phosphate and phosphoenolpyruvate
Step 3 of 7: 3-dehydroquinate dehydratase (EC 4.2.1.10). Genes: aroQ (DVG78_18430, A0A369I8B9)
  3-dehydroquinate = 3-dehydroshikimate + H2O [RHEA:21096]
Step 5 of 7: shikimate kinase (EC 2.7.1.71). Genes: aroK (DVG78_00355, A0A369IH89)
  shikimate + ATP = 3-phosphoshikimate + ADP + H(+) [RHEA:13121]
Step 6 of 7: 3-phosphoshikimate 1-carboxyvinyltransferase (EC 2.5.1.19). Genes: aroA (DVG78_04535, A0A369IE08)
  3-phosphoshikimate + phosphoenolpyruvate = 5-O-(1-carboxyvinyl)-3-phosphoshikimate + phosphate [RHEA:21256]
Step 7 of 7: chorismate synthase (EC 4.2.3.5). Genes: aroC (DVG78_26825, A0A369I3L2)
  5-O-(1-carboxyvinyl)-3-phosphoshikimate = chorismate + phosphate [RHEA:21020]

Pathway: chorismate biosynthesis (metabolic intermediate biosynthesis) in Runella aurantiaca.
